Pathway: Mycolic acid biosynthesis - Piscinibacterium candidicorallinum
KEGG pathway pcaz00074
Organism: Piscinibacterium candidicorallinum (Prokaryotes > Bacteria > Betaproteobacteria > Piscinibacterium)
The steps and any description are KEGG's general ones. This genome's genes are matched to them by orthology.
Only part of this genome's gene assignments is listed here.
Class: Metabolism > Lipid metabolism

Mycolic acids are alpha-alkyl, beta-hydroxy long-chain fatty acids, which are essential components of the cell walls of mycobacteria and related bacteria such as Nocardia and Rhodococcus. The structures of mycolic acids are composed of a meromycolic chain and an alpha-branch. Functional groups and carbon chain lengths vary depending on the genus, species and strain levels of bacteria. Corynebacteria also synthesize mycolic acids, called corynomycolic acids, which are shorter and less modified than mycobacterial mycolic acids. In mycobacteria, the biosynthetic pathway starts with de novo synthesis and elongation of fatty acids by FAS I and FAS II, respectively. FAS II products undergo further elongation, desaturation and modification to produce meromycolic acids, while carboxylation of very-long-chain acyl-CoA further elongated by FAS I yields carboxyacyl-CoA (alpha-branch). Mycolic beta-ketoester formed by condensation of the activated meromycolic chain and the carboxylated acyl chain, upon reduction, leads to the mature mycolate, TMM (trehalose monomycolate). Mycolyltransferase (Ag85) then catalyzes the transfer of a mycolate from TMM to the cell wall arabinogalactan and to other TMMs to form mAGP and TDM (trehalose dimycolate), respectively.

Reactions:
- Malonyl-CoA + Acyl-carrier protein => Malonyl-[acyl-carrier protein]. Malonyl-CoA + Acyl-carrier protein <=> CoA + Malonyl-[acyl-carrier protein] (R01626, EC 2.3.1.39). Catalysed by [acyl-carrier-protein] S-malonyltransferase: fabD (ACMDW7_07805).
- Apo-[acyl-carrier protein] => Acyl-carrier protein. CoA + Apo-[acyl-carrier protein] <=> Adenosine 3',5'-bisphosphate + Acyl-carrier protein (R01625, EC 2.7.8.7). Catalysed by holo-[acyl-carrier protein] synthase: acpS (ACMDW7_07880).
